Fatty acid beta-oxidation in Gemmatimonas aurantiaca T-27

Class: Lipid metabolism. Proteins placed by automatic annotation (unreviewed entries).

Member: 3-hydroxyacyl-CoA dehydrogenase (EC 1.1.1.35). Genes: GAU_2755 (C1AAJ9), fadJ (GAU_2856, C1ABM1)
  a (3S)-3-hydroxyacyl-CoA + NAD(+) = a 3-oxoacyl-CoA + NADH + H(+) [RHEA:22432]
